A KEGG organism pathway
Organism: Anguilla rostrata (American eel) (Eukaryotes > Animals > Fishes > other Teleostei)
Projected from a reference pathway through KEGG orthologs, so not all of it need apply to this organism.

[Genes]
* tyro3 (135255535): TYRO3 protein tyrosine kinase 3 [K05116; EC 2.7.10.1]
* 135246368: C-type lectin domain family 4 member L/M [K06563]

The pathway described above: Virion - Flavivirus and Alphavirus - Anguilla rostrata (American eel)
KEGG pathway arot03264
Class: Genetic Information Processing > Information processing in viruses
